3-phenylpropanoate degradation in Acinetobacter defluvii

Class: Aromatic compound metabolism. Proteins placed by automatic annotation (unreviewed entries).

Member: 3-carboxyethylcatechol 2,3-dioxygenase (EC 1.13.11.16). Genes: DJ533_16910 (A0A2S2FGN6)
  (2E)-3-(2,3-dihydroxyphenyl)prop-2-enoate + O2 = (2Z,4E,7E)-2-hydroxy-6-oxonona-2,4,7-trienedioate + H(+) [RHEA:25054]
  3-(2,3-dihydroxyphenyl)propanoate + O2 = (2Z,4E)-2-hydroxy-6-oxonona-2,4-dienedioate + H(+) [RHEA:23840]
